# Protein modification > glycosylation > N-linked glycosylation > dolichol-phosphate-linked oligosaccharide precursor assembly > ALG13-ALG14 UDP-N-acetylglucosamine transferase heterodimer > membrane-anchor component ALG14

Organism: Saccharum spontaneum
Source: MapMan bin assignment (PLAZA 5.0)

Genes assigned to this bin (8):
- Sspon.07G0017530-1A
- Sspon.07G0017530-3C
- Sspon.07G0017530-4D
- Sspon.07G0019410-1A
- Sspon.07G0019410-1P
- Sspon.07G0019410-2C
- Sspon.07G0029380-1B
- Sspon.07G0029390-1B

Identifier: 18.1.1.4.2.2
Parent bin: Protein modification > glycosylation > N-linked glycosylation > dolichol-phosphate-linked oligosaccharide precursor assembly > ALG13-ALG14 UDP-N-acetylglucosamine transferase heterodimer
